Lipoprotein biosynthesis (signal peptide cleavage) in Bifidobacterium lemurum

Class: Protein modification. Proteins placed by automatic annotation (unreviewed entries).

Other members. Genes: lspA (BLEM_1827, A0A261FNX8)
